A KEGG organism pathway
Organism: Camelus dromedarius (Arabian camel) (Eukaryotes > Animals > Mammals > Artiodactyla)
Genes are placed on KEGG's reference pathway by orthology. The organism may not use every step.

Genes
* PIKFYVE (105093550): 1-phosphatidylinositol 3-phosphate 5-kinase isoform X1 [K00921; EC 2.7.1.150]
* LIPA (105102834): lysosomal acid lipase\/cholesteryl ester hydrolase isoform X1 [K01052; EC 3.1.1.13]
* PPT2 (105090849): lysosomal thioesterase PPT2 [K01074; EC 3.1.2.22]
* PPT1 (105103370): palmitoyl-protein thioesterase 1 [K01074; EC 3.1.2.22]
* NAGPA (105098404): N-acetylglucosamine-1-phosphodiester alpha-N-acetylglucosaminidase isoform X1 [K01125; EC 3.1.4.45]
* 105098405: N-acetylglucosamine-1-phosphodiester alpha-N-acetylglucosaminidase-like [K01125; EC 3.1.4.45]
* 105104689: uncharacterized protein LOC105104689 isoform X1 [K01132; EC 3.1.6.4]
* ARSA (105106150): arylsulfatase A isoform X1 [K01134; EC 3.1.6.8]
* ARSB (105084869): LOW QUALITY PROTEIN: arylsulfatase B [K01135; EC 3.1.6.12]
* IDS (105104103): iduronate 2-sulfatase [K01136; EC 3.1.6.13]
* GNS (105101105): N-acetylglucosamine-6-sulfatase [K01137; EC 3.1.6.14]
* DNASE2B (105095039): deoxyribonuclease-2-beta isoform X2 [K01158; EC 3.1.22.1]
* DNASE2 (105100754): deoxyribonuclease-2-alpha [K01158; EC 3.1.22.1]
* NEU1 (105087444): sialidase-1 [K01186; EC 3.2.1.18]
* GLA (105085485): alpha-galactosidase A [K01189; EC 3.2.1.22]
* MANBA (105089562): beta-mannosidase isoform X1 [K01192; EC 3.2.1.25]
* GUSB (105089701): beta-glucuronidase isoform X1 [K01195; EC 3.2.1.31]
* HYAL4 (105085347): hyaluronidase-4-like [K01197; EC 3.2.1.35]
* HYAL4 (105085422): hyaluronidase-4 [K01197; EC 3.2.1.35]
* SPAM1 (105085423): hyaluronidase PH-20 [K01197; EC 3.2.1.35]
* 105087442: hyaluronidase-1 isoform X1 [K01197; EC 3.2.1.35]
* HYAL3 (105087477): hyaluronidase-3 isoform X1 [K01197; EC 3.2.1.35]
* GBA1 (105088859): lysosomal acid glucosylceramidase isoform X1 [K01201; EC 3.2.1.45]
* GALC (105105382): galactocerebrosidase isoform X1 [K01202; EC 3.2.1.46]
* NAGA (105091882): alpha-N-acetylgalactosaminidase isoform X1 [K01204; EC 3.2.1.49]
* NAGLU (105090462): alpha-N-acetylglucosaminidase [K01205; EC 3.2.1.50]
* FUCA2 (105092063): plasma alpha-L-fucosidase [K01206; EC 3.2.1.51]
* FUCA1 (105097287): tissue alpha-L-fucosidase [K01206; EC 3.2.1.51]
* IDUA (105100850): alpha-L-iduronidase isoform X2 [K01217; EC 3.2.1.76]
* TPP1 (105097984): tripeptidyl-peptidase 1 [K01279; EC 3.4.14.9]
* 105102447: LOW QUALITY PROTEIN: mast cell protease 1A [K01319; EC 3.4.21.20]
* 105106639: LOW QUALITY PROTEIN: cathepsin G [K01319; EC 3.4.21.20]
* 116153491: LOW QUALITY PROTEIN: cathepsin G-like [K01319; EC 3.4.21.20]
* CTSB (105101888): cathepsin B isoform X1 [K01363; EC 3.4.22.1]
* CTSV (105084679): cathepsin L2 [K01365; EC 3.4.22.15]
* CTSL (105084695): cathepsin L1 [K01365; EC 3.4.22.15]
* CTSH (105092231): pro-cathepsin H [K01366; EC 3.4.22.16]
* LGMN (105095852): legumain [K01369; EC 3.4.22.34]
* CTSK (105103193): cathepsin K [K01371; EC 3.4.22.38]
* CTSF (105104453): LOW QUALITY PROTEIN: cathepsin F [K01373; EC 3.4.22.41]
* CTSO (105101185): cathepsin O [K01374; EC 3.4.22.42]
* CTSD (105105228): cathepsin D isoform X1 [K01379; EC 3.4.23.5]
* AGA (105084419): N(4)-(beta-N-acetylglucosaminyl)-L-asparaginase isoform X1 [K01444; EC 3.5.1.26]
* SGSH (105106252): N-sulphoglucosamine sulphohydrolase isoform X1 [K01565; EC 3.10.1.1]
* ATP6V1H (105097066): V-type proton ATPase subunit H isoform X1 [K02144]
* ATP6V1A (105093200): V-type proton ATPase catalytic subunit A [K02145; EC 7.1.2.2]
* ATP6V0D1 (105088444): V-type proton ATPase subunit d 1 [K02146]
* ATP6V0D2 (105088499): V-type proton ATPase subunit d 2 [K02146]
* ATP6V1B1 (105102115): V-type proton ATPase subunit B, kidney isoform isoform X1 [K02147]
* ATP6V1B2 (105102893): V-type proton ATPase subunit B, brain isoform [K02147]
* ATP6V1C1 (105090524): V-type proton ATPase subunit C 1 [K02148]
* ATP6V1C2 (105091247): V-type proton ATPase subunit C 2 isoform X1 [K02148]
* ATP6V1D (105086175): V-type proton ATPase subunit D [K02149]
* ATP6V1E1 (105100739): V-type proton ATPase subunit E 1 [K02150]
* ATP6V1E2 (105103567): V-type proton ATPase subunit E 2 [K02150]
* ATP6V1F (105085369): V-type proton ATPase subunit F [K02151]
* ATP6V1G2 (105087475): V-type proton ATPase subunit G 2 [K02152]
* ATP6V1G3 (105090839): V-type proton ATPase subunit G 3 [K02152]
* ATP6V1G1 (105103772): V-type proton ATPase subunit G 1 [K02152]
* ATP6V0E2 (105085205): V-type proton ATPase subunit e 2 [K02153]
* ATP6V0E1 (116148456): V-type proton ATPase subunit e 1 [K02153]
* ATP6V0A1 (105090506): V-type proton ATPase 116 kDa subunit a isoform X1 [K02154]
* ATP6V0A4 (105091627): V-type proton ATPase 116 kDa subunit a [K02154]
* ATP6V0A2 (105094334): V-type proton ATPase 116 kDa subunit a isoform X1 [K02154]
* TCIRG1 (105104407): V-type proton ATPase 116 kDa subunit a [K02154]
* ATP6V0C (105099703): V-type proton ATPase 16 kDa proteolipid subunit isoform X1 [K02155]
* ATP6V0B (105090899): V-type proton ATPase 21 kDa proteolipid subunit isoform X1 [K03661]
* ATP6AP1 (105106493): V-type proton ATPase subunit S1 [K03662]
* LAMTOR3 (105089549): ragulator complex protein LAMTOR3 [K04370]
* CLTA (105102272): clathrin light chain A isoform X1 [K04644]
* CLTB (105099571): clathrin light chain B isoform X1 [K04645]
* CLTC (105097824): clathrin heavy chain 1 isoform X1 [K04646]
* MCOLN1 (105087559): mucolipin 1 [K04992]
* 116147126: mucolipin 1 [K04992]
* MCOLN2 (105095048): mucolipin-2 isoform X2 [K04993]
* MCOLN3 (105095049): mucolipin-3 isoform X3 [K04994]
* CLCN7 (105099747): H(+)/Cl(-) exchange transporter 7 isoform X1 [K05016]
* TLR3 (105102386): toll-like receptor 3 [K05401]
* TLR7 (105100614): toll-like receptor 7 [K05404]
* ABCA2 (105106207): ATP-binding cassette, subfamily A (ABC1), member 2 [K05642]
* ABCA5 (105085696): ATP-binding cassette, subfamily A (ABC1), member 5 [K05648]
* ABCB9 (105102539): ATP-binding cassette sub-family B member 9 [K05656]
* PLA2G15 (105088416): group XV phospholipase A2 isoform X1 [K06129; EC 3.1.1.5]
* CD63 (105086398): CD63 antigen [K06497]
* 105086015: LOW QUALITY PROTEIN: macrosialin-like [K06501]
* CD68 (105103018): macrosialin isoform X2 [K06501]
* LAMP1 (105091341): lysosome-associated membrane glycoprotein 1 [K06528]
* LAMP2 (105098892): lysosome-associated membrane glycoprotein 2 isoform X1 [K06528]
* CD164 (105097113): CD164 antigen [K06546]
* LAMP3 (105085904): lysosome-associated membrane glycoprotein 3 isoform X1 [K06562]
* IGF2R (105100381): LOW QUALITY PROTEIN: cation-independent mannose-6-phosphate receptor [K06564]
* MTOR (105107024): serine/threonine-protein kinase mTOR isoform X1 [K07203; EC 2.7.11.1]
* RPTOR (105106263): regulatory-associated protein of mTOR isoform X1 [K07204]
* RAB7A (105106375): ras-related protein Rab-7a [K07897; EC 3.6.5.2]
* ARL8B (105093153): LOW QUALITY PROTEIN: ADP-ribosylation factor-like protein 8B [K07955]
* ARL8A (105105937): LOW QUALITY PROTEIN: ADP-ribosylation factor-like protein 8A [K07955]
* SLC2A6 (105106324): MFS transporter, SP family, solute carrier family 2 (facilitated glucose transporter), member 6 [K08144]
* GNPTAB (105097459): N-acetylglucosamine-1-phosphotransferase subunits alpha\/beta [K08239; EC 2.7.8.17]
* MLST8 (105099710): target of rapamycin complex subunit LST8 [K08266]
* BLOC1S4 (105104741): LOW QUALITY PROTEIN: biogenesis of lysosome-related organelles complex 1 subunit 4 [K08366]
* STX17 (105086887): syntaxin-17 [K08491]
* SNAP29 (105095220): LOW QUALITY PROTEIN: synaptosomal-associated protein 29 [K08509]
* VAMP8 (105104154): vesicle-associated membrane protein 8 isoform X2 [K08512]
* VAMP7 (105089424): vesicle-associated membrane protein 7 isoform X1 [K08515]
* 116147180: vesicle-associated membrane protein 714-like isoform X1 [K08515]
* NAPSA (105100174): napsin-A [K08565; EC 3.4.23.-]
* CTSZ (105095690): cathepsin Z [K08568; EC 3.4.18.1]
* CTSW (105102582): cathepsin W [K08569; EC 3.4.22.-]
* TFE3 (105103295): transcription factor E3 [K09105]
* MITF (105095263): microphthalmia-associated transcription factor isoform X1 [K09455]
* GNPTG (105099750): N-acetylglucosamine-1-phosphate transferase, gamma subunit [K10087]
* M6PR (105098166): cation-dependent mannose-6-phosphate receptor [K10089]
* TLR8 (105100628): toll-like receptor 8 isoform X1 [K10170]
* HGSNAT (105094298): heparan-alpha-glucosaminide N-acetyltransferase isoform X1 [K10532; EC 2.3.1.78]
* TELO2 (105099743): telomere length regulation protein TEL2 homolog isoform X1 [K11137]
* AP2A1 (105100190): AP-2 complex subunit alpha-1 isoform X1 [K11824]
* AP2A2 (105105451): AP-2 complex subunit alpha-2 isoform X1 [K11824]
* AP2B1 (105097873): AP-2 complex subunit beta isoform X1 [K11825]
* AP2M1 (105085888): AP-2 complex subunit mu isoform X1 [K11826]
* AP2S1 (105104033): AP-2 complex subunit sigma [K11827]
* SLC17A5 (105099806): MFS transporter, ACS family, solute carrier family 17 (sodium-dependent inorganic phosphate cotransporter), member 5 [K12301]
* ENTPD4 (105102460): ectonucleoside triphosphate diphosphohydrolase 4 isoform X1 [K12305; EC 3.6.1.6]
* MFSD8 (105087061): MFS transporter, DHA1 family, ceroid-lipofuscinosis neuronal protein 7 [K12307]
* GLB1 (105090734): transmembrane protein with metallophosphoesterase domain isoform X1 [K12309; EC 3.2.1.23]
* CTBS (105095043): di-N-acetylchitobiase [K12310; EC 3.2.1.-]
* MAN2B1 (105104070): lysosomal alpha-mannosidase isoform X2 [K12311; EC 3.2.1.24]
* GAA (105106261): lysosomal alpha-glucosidase [K12316; EC 3.2.1.20]
* SLC11A1 (105096078): natural resistance-associated macrophage protein 1 [K12347]
* ASAH1 (105102375): acid ceramidase isoform X1 [K12348; EC 3.5.1.23]
* SMPD1 (105097918): sphingomyelin phosphodiesterase isoform X1 [K12350; EC 3.1.4.12]
* CLN6 (105093282): ceroid-lipofuscinosis neuronal protein 6 [K12359]
* CLN8 (105084400): protein CLN8 isoform X1 [K12360]
* HEXB (105084795): beta-hexosaminidase subunit beta [K12373; EC 3.2.1.52]
* HEXA (105087291): beta-hexosaminidase subunit alpha isoform X1 [K12373; EC 3.2.1.52]
* ARSG (105085706): arylsulfatase G [K12381; EC 3.1.6.-]
* PSAP (105092487): prosaposin isoform X1 [K12382]
* PSAPL1 (105103446): proactivator polypeptide-like 1 [K12382]
* GM2A (105095165): ganglioside GM2 activator [K12383]
* SCARB2 (105091576): lysosome membrane protein 2 [K12384]
* NPC1 (105086450): Niemann-Pick C1 protein [K12385]
* CTNS (105095753): cystinosin isoform X1 [K12386]
* LAPTM5 (105085819): lysosomal-associated transmembrane protein [K12387]
* LAPTM4B (105090553): lysosomal-associated transmembrane protein [K12387]
* LAPTM4A (105092992): lysosomal-associated transmembrane protein [K12387]
* LAPTM4A (105101165): lysosomal-associated transmembrane protein [K12387]
* 116151618: lysosomal-associated transmembrane protein [K12387]
* SORT1 (105085639): sortilin [K12388]
* CLN3 (105102775): battenin [K12389]
* CLN5 (105103148): ceroid-lipofuscinosis neuronal protein 5 [K12390]
* AP1G1 (105088378): AP-1 complex subunit gamma-1 isoform X1 [K12391]
* AP1G2 (105102402): AP-1 complex subunit gamma-like 2 isoform X1 [K12391]
* AP1B1 (105099465): AP-1 complex subunit beta-1 isoform X1 [K12392]
* 116150035: AP-1 complex subunit beta-1-like isoform X1 [K12392]
* AP1M2 (105087629): AP-1 complex subunit mu-2 isoform X2 [K12393]
* AP1M1 (105101824): AP-1 complex subunit mu-1 [K12393]
* AP1S1 (105092392): AP-1 complex subunit sigma-1A isoform X1 [K12394]
* AP1S2 (105094988): AP-1 complex subunit sigma-2 isoform X1 [K12394]
* AP1S3 (105088305): AP-1 complex subunit sigma-3 [K12395]
* AP3D1 (105106436): AP-3 complex subunit delta-1 isoform X1 [K12396]
* AP3B1 (105084823): AP-3 complex subunit beta-1 [K12397]
* AP3B2 (105094758): AP-3 complex subunit beta-2 isoform X1 [K12397]
* AP3M2 (105086429): AP-3 complex subunit mu-2 [K12398]
* AP3M1 (105092449): AP-3 complex subunit mu-1 isoform X2 [K12398]
* 116147110: AP-3 complex subunit mu-1-like [K12398]
* AP3S2 (105094679): AP-3 complex subunit sigma-2 [K12399]
* AP3S1 (105095404): AP-3 complex subunit sigma-1 isoform X1 [K12399]
* AP4E1 (105102465): AP-4 complex subunit epsilon-1 [K12400]
* AP4B1 (105085860): AP-4 complex subunit beta-1 [K12401]
* AP4M1 (105104806): AP-4 complex subunit mu-1 isoform X1 [K12402]
* AP4S1 (105094189): AP-4 complex subunit sigma-1 isoform X2 [K12403]
* GGA1 (105091969): ADP-ribosylation factor-binding protein GGA1 isoform X2 [K12404]
* GGA2 (105094826): ADP-ribosylation factor-binding protein GGA2 isoform X2 [K12404]
* GGA3 (105104637): ADP-ribosylation factor-binding protein GGA3 isoform X1 [K12404]
* CTSA (105087842): lysosomal protective protein isoform X1 [K13289; EC 3.4.16.5]
* NPC2 (105086106): Niemann-Pick C2 protein [K13443]
* SUMF1 (105093157): formylglycine-generating enzyme isoform X1 [K13444; EC 1.8.3.7]
* TPCN2 (105104394): two pore calcium channel protein 2 isoform X1 [K14077]
* SLC36A1 (105095163): proton-coupled amino acid transporter 1 isoform X1 [K14209]
* SLC36A2 (105095164): proton-coupled amino acid transporter 2 isoform X1 [K14209]
* SLC36A3 (105095175): proton-coupled amino acid transporter 3 isoform X2 [K14209]
* SLC36A4 (105106357): proton-coupled amino acid transporter 4 isoform X1 [K14209]
* ACP5 (105087593): tartrate-resistant acid phosphatase type 5 [K14379; EC 3.1.3.2]
* ACP2 (105106873): lysosomal acid phosphatase isoform X2 [K14410; EC 3.1.3.2]
* SLC15A4 (105094350): solute carrier family 15 (peptide/histidine transporter), member 3/4 [K14638]
* SLC15A3 (105094890): solute carrier family 15 (peptide/histidine transporter), member 3/4 [K14638]
* SLC38A9 (105087140): solute carrier family 38 (sodium-coupled neutral amino acid transporter), member 9 [K14995]
* SLC29A1 (105088637): solute carrier family 29 (equilibrative nucleoside transporter), member 1/2/3 [K15014]
* SLC29A3 (105099864): solute carrier family 29 (equilibrative nucleoside transporter), member 1/2/3 [K15014]
* SLC29A2 (105104461): solute carrier family 29 (equilibrative nucleoside transporter), member 1/2/3 [K15014]
* TFEB (105086750): transcription factor EB [K15590]
* AKT1S1 (105100186): proline-rich AKT1 substrate 1 isoform X5 [K16184]
* RRAGB (105093067): Ras-related GTP-binding protein A/B [K16185]
* RRAGA (105095945): Ras-related GTP-binding protein A/B [K16185]
* RRAGC (105090967): Ras-related GTP-binding protein C/D [K16186]
* RRAGD (105095532): Ras-related GTP-binding protein C/D [K16186]
* LAMTOR5 (105085666): ragulator complex protein LAMTOR5 [K16344]
* BLOC1S2 (105084318): biogenesis of lysosome-related organelles complex 1 subunit 2 [K16750]
* TPCN1 (105104932): two pore calcium channel protein 1 [K16896]
* VPS26A (105099886): vacuolar protein sorting-associated protein 26A isoform X1 [K18466]
* VPS26B (105104225): LOW QUALITY PROTEIN: vacuolar protein sorting-associated protein 26B [K18466]
* VPS29 (105102490): vacuolar protein sorting-associated protein 29 isoform X1 [K18467]
* VPS35 (105091180): vacuolar protein sorting-associated protein 35 [K18468]
* AP5B1 (105102590): AP-5 complex subunit beta-1 [K19022]
* AP5M1 (105091457): AP-5 complex subunit mu-1 [K19023]
* AP5S1 (105096016): AP-5 complex subunit sigma-1 [K19024]
* AP5Z1 (105104238): AP-5 complex subunit zeta-1 isoform X1 [K19025]
* SPG11 (105101702): spatacsin isoform X1 [K19026]
* ZFYVE26 (105086163): zinc finger FYVE domain-containing protein 26 isoform X1 [K19027]
* LITAF (105089040): lipopolysaccharide-induced tumor necrosis factor-alpha factor [K19363]
* VPS13A (105087411): vacuolar protein sorting-associated protein 13A isoform X1 [K19525]
* VPS13C (105095827): vacuolar protein sorting-associated protein 13C isoform X1 [K19525]
* SNAPIN (105089444): SNARE-associated protein Snapin [K20002]
* OSBPL1A (105086528): oxysterol-binding protein-related protein 1 isoform X1 [K20174]
* OSBPL2 (105095672): oxysterol-binding protein-related protein 2 isoform X1 [K20174]
* VPS11 (105090151): vacuolar protein sorting-associated protein 11 homolog [K20179]
* VPS16 (105096037): vacuolar protein sorting-associated protein 16 homolog isoform X3 [K20180]
* VPS18 (105096865): vacuolar protein sorting-associated protein 18 homolog [K20181]
* VPS33A (105102526): vacuolar protein sorting-associated protein 33A [K20182]
* VPS39 (105101744): vam6/Vps39-like protein isoform X1 [K20183]
* VPS41 (105088275): vacuolar protein sorting-associated protein 41 homolog isoform X1 [K20184]
* BLOC1S1 (105086400): biogenesis of lysosome-related organelles complex 1 subunit 1 [K20185]
* BLOC1S3 (116154921): biogenesis of lysosome-related organelles complex 1 subunit 3 [K20186]
* BLOC1S5 (105100691): biogenesis of lysosome-related organelles complex 1 subunit 5 isoform X1 [K20187]
* BLOC1S6 (105104958): biogenesis of lysosome-related organelles complex 1 subunit 6 [K20188]
* DTNBP1 (105089102): dysbindin [K20189]
* LAMTOR1 (105096658): ragulator complex protein LAMTOR1 [K20397]
* LAMTOR2 (105105660): ragulator complex protein LAMTOR2 [K20398]
* LAMTOR4 (105106093): ragulator complex protein LAMTOR4 [K20399]
* DEPTOR (105096139): DEP domain-containing mTOR-interacting protein isoform X1 [K20402]
* TTI1 (105085002): TELO2-interacting protein 1 homolog [K20403]
* OSBP (105094908): LOW QUALITY PROTEIN: oxysterol-binding protein 1 [K20456]
* OSBPL3 (105095079): oxysterol-binding protein-related protein 3 isoform X1 [K20463]
* OSBPL6 (105098584): oxysterol-binding protein-related protein 6 isoform X1 [K20463]
* OSBPL7 (105106949): oxysterol-binding protein-related protein 7 isoform X2 [K20463]
* OSBPL5 (105104563): oxysterol-binding protein-related protein 5 isoform X1 [K20464]
* KXD1 (105101881): kxDL motif-containing protein 1 isoform X3 [K20818]
* BORCS5 (105094240): BLOC-1-related complex subunit 5 isoform X3 [K20819]
* BORCS6 (105102992): BLOC-1-related complex subunit 6 [K20820]
* BORCS7 (105095022): BLOC-1-related complex subunit 7 [K20821]
* BORCS8 (105103712): BLOC-1-related complex subunit 8 isoform X1 [K20822]
* SLC11A2 (105107145): natural resistance-associated macrophage protein 2 isoform X1 [K21398]
* FIG4 (105097108): polyphosphoinositide phosphatase [K22913; EC 3.1.3.-]
* PLEKHM1 (105094400): pleckstrin homology domain-containing family M member 1 [K23282]
* OSTM1 (105097122): osteopetrosis-associated transmembrane protein 1 [K23863]
* DMXL2 (105086628): dmX-like protein 2 isoform X1 [K24155]
* DMXL1 (105104295): dmX-like protein 1 isoform X2 [K24155]
* ROGDI (105099812): protein rogdi [K24628]
* WDR7 (105103595): WD repeat-containing protein 7 isoform X1 [K24738]
* TMEM175 (105100849): TMEM175 potassium channel family protein [K24915]
* NCOA7 (105096318): nuclear receptor coactivator 7 isoform X4 [K25442]
* LYSET (105095813): transmembrane protein 251 isoform X1 [K26747]
* GPR155 (105097565): lysosomal cholesterol signaling protein [K28455]
* LAMP5 (105101275): lysosome-associated membrane glycoprotein 5 [K28774]

The pathway described above: Lysosome - Camelus dromedarius (Arabian camel)
KEGG pathway cdk04142
Class: Cellular Processes > Transport and catabolism
